RNA biosynthesis > transcriptional regulation > Homeobox  transcription factor superfamily > transcription factor (BEL)
Zostera marina, MapMan bin assignment (PLAZA 5.0)

Identifier: 15.5.3.5
Parent bin: RNA biosynthesis > transcriptional regulation > Homeobox  transcription factor superfamily

Genes assigned to this bin (11):
- Zosma01g08080
- Zosma02g06440
- Zosma05g32180
- Zosma06g23690
- Zosma06g24910
- Zosma01g23790
- Zosma06g27750
- Zosma06g01690
- Zosma03g02950
- Zosma02g01800
- Zosma06g23700
